Galactose metabolism in Tersicoccus phoenicis

Class: Carbohydrate metabolism. Proteins placed by automatic annotation (unreviewed entries).

Member: UDP-glucose--hexose-1-phosphate uridylyltransferase (EC 2.7.7.12). Genes: BKD30_10395 (A0A1R1L8C4)
  alpha-D-galactose 1-phosphate + UDP-alpha-D-glucose = alpha-D-glucose 1-phosphate + UDP-alpha-D-galactose [RHEA:13989]
Member: UDP-glucose 4-epimerase (EC 5.1.3.2). Genes: BKD30_12735 (A0A1R1L7I9)
  UDP-alpha-D-glucose = UDP-alpha-D-galactose [RHEA:22168]
